# Cagra.1968s0051 targets

Organism: Capsella grandiflora
Source: PlantRegMap
Method: promoter motif matches that lie in conserved elements or pass the FunTFBS conservation filter

Targets with a functional binding site (FunTFBS) (8):
Cagra.0050s0021, Cagra.2897s0020, Cagra.5641s0012, Cagra.2129s0015, Cagra.2243s0003, Cagra.1195s0021, Cagra.2622s0047, Cagra.3432s0008

Targets with a motif in a conserved element (19):
Cagra.0342s0036, Cagra.0542s0031, Cagra.0753s0001, Cagra.1080s0011, Cagra.12117s0009, Cagra.15036s0035, Cagra.1629s0049, Cagra.1671s0273, Cagra.1671s0274, Cagra.1695s0011, Cagra.1731s0003, Cagra.1968s0091, Cagra.2098s0045, Cagra.2346s0002, Cagra.2460s0045, Cagra.2692s0005, Cagra.6186s0001, Cagra.6943s0020, Cagra.7254s0018
